Solute transport > primary active transport > P-type ATPase superfamily > P4 family > phospholipid flippase complex > P4-type ATPase component ALA
Medicago truncatula, MapMan bin assignment (PLAZA 5.0)

Identifier: 24.1.2.4.1.1
Parent bin: Solute transport > primary active transport > P-type ATPase superfamily > P4 family > phospholipid flippase complex

Genes assigned to this bin (13):
- Medtr6g006910
- Medtr3g037330
- Medtr7g073480
- Medtr2g099690
- Medtr4g112430
- Medtr5g037210
- Medtr8g069920
- Medtr8g062150
- Medtr3g007240
- Medtr2g090610
- Medtr8g018290
- Medtr8g044210
- Medtr0021s0360
